Mureine biosynthesis in Hypericibacter adhaerens R5959

Genome GCF_008728835.1 (Alphaproteobacteria); 10 of 11 orthologous groups present.

- MurA, UDP-N-acetylglucosamine enolpyruvyl transferase (COG0766; EC 2.5.1.7): FRZ61_RS18395 (WP_151119098.1, 428 aa)
- MurB, UDP-N-acetylmuramate dehydrogenase (COG0812; 1.3.1.98): FRZ61_RS05675 (WP_151120706.1, 318 aa)
- MurC, UDP-N-acetylmuramate-alanine ligase (COG0773; EC 6.3.2.8): FRZ61_RS05680 (WP_151115598.1, 480 aa)
- MurD, UDP-N-acetylmuramoylalanine-D-glutamate ligase (COG0771; EC 6.3.2.9): FRZ61_RS05695 (WP_225309138.1, 468 aa)
- MurE, UDP-N-acetylmuramyl tripeptide synthase (COG0769; EC 6.3.2.13): FRZ61_RS05710 (WP_151115608.1, 494 aa), FRZ61_RS06140 (WP_151115754.1, 867 aa)
- MurF, UDP-N-acetylmuramyl pentapeptide synthase (COG0770; EC 6.3.2.10): FRZ61_RS05705 (WP_151115606.1, 485 aa)
- Rfe, UDP-N-acetylmuramyl pentapeptide phosphotransferase/UDP-N-acetylglucosamine-1-phosphate transferase (COG0472; EC 2.7.8.13): FRZ61_RS05700 (WP_151115604.1, 362 aa), FRZ61_RS25615 (WP_151120478.1, 345 aa)
- MurG, UDP-N-acetylglucosamine:LPS N-acetylglucosamine transferase (COG0707; EC 2.4.1.227): FRZ61_RS05685 (WP_225309137.1, 374 aa)
- DdlA, D-alanine-D-alanine ligase (COG1181; EC 6.3.2.4): FRZ61_RS05670 (WP_151115596.1, 304 aa), FRZ61_RS06140 (WP_151115754.1, 867 aa)
- Alr, Alanine racemase (COG0787; EC 5.1.1.1): FRZ61_RS15450 (WP_151118583.1, 385 aa)
Not found in this genome: MurI (COG0796)
